L-phenylalanine biosynthesis in Oxalicibacterium faecigallinarum

Class: Amino-acid biosynthesis. Proteins placed by automatic annotation (unreviewed entries).

Sub-pathway: phenylpyruvate from prephenate
Step 1 of 1: prephenate dehydratase (EC 4.2.1.51); chorismate mutase (EC 5.4.99.5). Genes: GCM10008066_13950 (A0A8J3F5Y4)
  prephenate + H(+) = 3-phenylpyruvate + CO2 + H2O [RHEA:21648]
  chorismate = prephenate [RHEA:13897]
